# Folate biosynthesis - Salinispora arenicola
KEGG pathway saq00790
Organism: Salinispora arenicola (Prokaryotes > Bacteria > Actinomycetota > Salinispora)
Projected from a reference pathway through KEGG orthologs, so not all of it need apply to this organism.
Class: Metabolism > Metabolism of cofactors and vitamins

Tetrahydrofolate biosynthesis, GTP => THF (module M00126, partly present):
Step 1: GTP => Formamidopyrimidine nucleoside triphosphate. GTP + H2O <=> Formamidopyrimidine nucleoside triphosphate (R00428, EC 3.5.4.16). Catalysed by GTP cyclohydrolase IA: Sare_4743.
Step 2: Formamidopyrimidine nucleoside triphosphate => 2,5-Diaminopyrimidine nucleoside triphosphate. Formamidopyrimidine nucleoside triphosphate + H2O <=> 2,5-Diaminopyrimidine nucleoside triphosphate + Formate (R05046, EC 3.5.4.16). Catalysed by GTP cyclohydrolase IA: Sare_4743.
Step 3: 2,5-Diaminopyrimidine nucleoside triphosphate <=> 2,5-Diamino-6-(5'-triphosphoryl-3',4'-trihydroxy-2'-oxopentyl)-amino-4-oxopyrimidine (R05048, EC 3.5.4.16). Catalysed by GTP cyclohydrolase IA: Sare_4743.
Step 4: 2,5-Diamino-6-(5'-triphosphoryl-3',4'-trihydroxy-2'-oxopentyl)-amino-4-oxopyrimidine => 7,8-Dihydroneopterin 3'-triphosphate. 7,8-Dihydroneopterin 3'-triphosphate + H2O <=> 2,5-Diamino-6-(5'-triphosphoryl-3',4'-trihydroxy-2'-oxopentyl)-amino-4-oxopyrimidine (R04639, EC 3.5.4.16). Catalysed by GTP cyclohydrolase IA: Sare_4743.
Step 5: 7,8-Dihydroneopterin 3'-triphosphate => Dihydroneopterin phosphate. Reaction R04638. No gene is listed for this step.
Step 6: Dihydroneopterin phosphate => 7,8-Dihydroneopterin. Reaction R04621. No gene is listed for this step.
* Alternative to steps 5-6: 7,8-Dihydroneopterin 3'-triphosphate => 7,8-Dihydroneopterin. 7,8-Dihydroneopterin 3'-triphosphate + 3 H2O <=> 7,8-Dihydroneopterin + 3 Orthophosphate (R04620, EC 3.1.3.1). Catalysed by alkaline phosphatase D: Sare_0707, Sare_3867.
Step 7: 7,8-Dihydroneopterin => 6-(Hydroxymethyl)-7,8-dihydropterin. 7,8-Dihydroneopterin <=> Glycolaldehyde + 6-(Hydroxymethyl)-7,8-dihydropterin (R03504, EC 4.1.2.25). Catalysed by 7,8-dihydroneopterin aldolase/epimerase/oxygenase: Sare_4731.
Step 8: 6-(Hydroxymethyl)-7,8-dihydropterin => 6-Hydroxymethyl-7,8-dihydropterin diphosphate. ATP + 6-(Hydroxymethyl)-7,8-dihydropterin <=> AMP + 6-Hydroxymethyl-7,8-dihydropterin diphosphate (R03503, EC 2.7.6.3). Catalysed by 2-amino-4-hydroxy-6-hydroxymethyldihydropteridine diphosphokinase: Sare_4730.
Step 9: From the product of step 7: 6-(Hydroxymethyl)-7,8-dihydropterin => Dihydropteroate. 6-(Hydroxymethyl)-7,8-dihydropterin + 4-Aminobenzoate <=> Dihydropteroate + H2O (R03066, EC 2.5.1.15). Catalysed by dihydropteroate synthase: Sare_0649, Sare_4732.
Step 10: From the product of step 8: 6-Hydroxymethyl-7,8-dihydropterin diphosphate => Dihydropteroate. 6-Hydroxymethyl-7,8-dihydropterin diphosphate + 4-Aminobenzoate <=> Diphosphate + Dihydropteroate (R03067, EC 2.5.1.15). Catalysed by dihydropteroate synthase: Sare_0649, Sare_4732.
Step 11: Dihydropteroate => Dihydrofolate. ATP + Dihydropteroate + L-Glutamate <=> ADP + Orthophosphate + Dihydrofolate (R02237, EC 6.3.2.12, 6.3.2.17). Catalysed by dihydrofolate synthase / folylpolyglutamate synthase: Sare_3871.
Step 12: Dihydrofolate <=> Tetrahydrofolate. Reaction R00936 or R00939. No gene is listed for this step.

Molybdenum cofactor biosynthesis, GTP => molybdenum cofactor (module M00880, partly present):
Step 1: GTP => (8S)-3',8-Cyclo-7,8-dihydroguanosine 5'-triphosphate. GTP + S-Adenosyl-L-methionine + Reduced acceptor <=> (8S)-3',8-Cyclo-7,8-dihydroguanosine 5'-triphosphate + 5'-Deoxyadenosine + L-Methionine + Acceptor (R09394, EC 4.1.99.22). Catalysed by GTP 3',8-cyclase: Sare_5046.
Step 2: (8S)-3',8-Cyclo-7,8-dihydroguanosine 5'-triphosphate => Precursor Z. (8S)-3',8-Cyclo-7,8-dihydroguanosine 5'-triphosphate + H2O <=> Precursor Z + Diphosphate (R11372, EC 4.6.1.17). Catalysed by cyclic pyranopterin monophosphate synthase: Sare_5059.
Step 3: Precursor Z => Molybdopterin. Precursor Z + 2 Thiocarboxy-[sulfur-carrier protein] <=> Molybdopterin + 2 Sulfur-carrier protein (R09395, EC 2.8.1.12). Catalysed by molybdopterin synthase catalytic subunit: Sare_5056.
Step 4: Molybdopterin => Adenylated molybdopterin. Reaction R09726. No gene is listed for this step.
Step 5: Adenylated molybdopterin => Molybdoenzyme molybdenum cofactor. Adenylated molybdopterin + Molybdate <=> Molybdoenzyme molybdenum cofactor + AMP + H2O (R09735, EC 2.10.1.1). Catalysed by molybdopterin molybdotransferase: Sare_0693, Sare_5057.

Further reactions:
* GTP => 2,5-Diamino-6-(5-phospho-D-ribosylamino)pyrimidin-4(3H)-one. GTP + 4 H2O <=> Formate + 2,5-Diamino-6-(5-phospho-D-ribosylamino)pyrimidin-4(3H)-one + 2 Orthophosphate (R00425, EC 3.5.4.25). Catalysed by GTP cyclohydrolase II: Sare_2747; 3,4-dihydroxy 2-butanone 4-phosphate synthase / GTP cyclohydrolase II: Sare_1870.
* 7,8-Dihydroneopterin => 7,8-Dihydroxanthopterin. 7,8-Dihydroneopterin + Oxygen <=> 7,8-Dihydroxanthopterin + Formate + Glycolaldehyde (R11037, EC 1.13.11.81). Catalysed by 7,8-dihydroneopterin aldolase/epimerase/oxygenase: Sare_4731.
* 7,8-Dihydroneopterin <=> 7,8-Dihydromonapterin (R11073, EC 5.1.99.8). Catalysed by 7,8-dihydroneopterin aldolase/epimerase/oxygenase: Sare_4731.
* Tetrahydrofolate <=> THF-L-glutamate. ATP + Tetrahydrofolate + L-Glutamate <=> ADP + Orthophosphate + THF-L-glutamate (R00942, EC 6.3.2.17). Catalysed by dihydrofolate synthase / folylpolyglutamate synthase: Sare_3871.
* 4a-Hydroxytetrahydrobiopterin => Dihydrobiopterin. 4a-Hydroxytetrahydrobiopterin <=> Dihydrobiopterin + H2O (R04734, EC 4.2.1.96). Catalysed by 4a-hydroxytetrahydrobiopterin dehydratase: Sare_4055, Sare_4153.
* Molybdoenzyme molybdenum cofactor => Guanylyl molybdenum cofactor. Molybdoenzyme molybdenum cofactor + GTP <=> Guanylyl molybdenum cofactor + Diphosphate (R11581, EC 2.7.7.77). Catalysed by molybdenum cofactor guanylyltransferase: Sare_5043.
* Chorismate => 4-Amino-4-deoxychorismate. Chorismate + L-Glutamine <=> 4-Amino-4-deoxychorismate + L-Glutamate (R01716, EC 2.6.1.85). Catalysed by para-aminobenzoate synthetase component II: Sare_0054; para-aminobenzoate synthetase component I: Sare_2513.
* 4-Amino-4-deoxychorismate => 4-Aminobenzoate. 4-Amino-4-deoxychorismate <=> 4-Aminobenzoate + Pyruvate (R05553, EC 4.1.3.38). Catalysed by 4-amino-4-deoxychorismate lyase: Sare_0374.
* 5-Phospho-alpha-D-ribose 1-diphosphate + 4-Hydroxybenzoate => 4-(beta-D-Ribofuranosyl)phenol 5'-phosphate. 5-Phospho-alpha-D-ribose 1-diphosphate + 4-Hydroxybenzoate <=> 4-(beta-D-Ribofuranosyl)phenol 5'-phosphate + CO2 + Diphosphate (R11102, EC 2.4.2.54). Catalysed by beta-ribofuranosylaminobenzene 5'-phosphate synthase: Sare_0579.
* THF-polyglutamate <=> THF-polyglutamate. ATP + THF-polyglutamate(n) + L-Glutamate <=> ADP + Orthophosphate + THF-polyglutamate(n+1) (R04241, EC 6.3.2.17). Catalysed by dihydrofolate synthase / folylpolyglutamate synthase: Sare_3871.

Compounds on the reference map, across all species:
GTP; Tetrahydrofolate; 5-Phospho-alpha-D-ribose 1-diphosphate; 4-Hydroxybenzoate; Chorismate; Glycolaldehyde; Dihydrobiopterin; Tetrahydrobiopterin; Dihydrofolate; Folate; 4-Aminobenzoate; Sepiapterin; Dihydropteroate; 5,6,7,8-Tetrahydromethanopterin; 6-(Hydroxymethyl)-7,8-dihydropterin; 2,5-Diamino-6-(5-phospho-D-ribosylamino)pyrimidin-4(3H)-one; Pyrimidodiazepine; 7,8-Dihydrobiopterin; THF-polyglutamate; 6-Pyruvoyltetrahydropterin; 6-Lactoyl-5,6,7,8-tetrahydropterin; 6-Hydroxymethyl-7,8-dihydropterin diphosphate; 7,8-Dihydroneopterin; 7,8-Dihydroneopterin 3'-triphosphate; Formamidopyrimidine nucleoside triphosphate; 2,5-Diaminopyrimidine nucleoside triphosphate; Molybdopterin; Dihydroneopterin phosphate; Neopterin; 7,8-Dihydromethanopterin; 2,5-Diamino-6-(5'-triphosphoryl-3',4'-trihydroxy-2'-oxopentyl)-amino-4-oxopyrimidine; Biopterin; THF-L-glutamate; 4-Amino-4-deoxychorismate; 4a-Hydroxytetrahydrobiopterin; 7-Cyano-7-carbaguanine; 7-Aminomethyl-7-carbaguanine; Molybdoenzyme molybdenum cofactor; Precursor Z; Tetrahydrosarcinapterin; Adenylated molybdopterin; Guanylyl molybdenum cofactor; 6-Carboxy-5,6,7,8-tetrahydropterin; 7-Carboxy-7-carbaguanine; L-threo-Tetrahydrobiopterin; 4-(beta-D-Ribofuranosyl)aniline 5'-phosphate; N-[(7,8-Dihydropterin-6-yl)methyl]-4-(beta-D-ribofuranosyl)aniline 5'-phosphate; 7,8-Dihydroneopterin 2'-phosphate; 7,8-Dihydroneopterin 2',3'-cyclic phosphate; 5,6,7,8-Tetrahydromonapterin; 7,8-Dihydromonapterin; 7,8-Dihydroxanthopterin; 7,8-Dihydromonapterin 3'-triphosphate; 4-(beta-D-Ribofuranosyl)phenol 5'-phosphate; (8S)-3',8-Cyclo-7,8-dihydroguanosine 5'-triphosphate; Cytidylyl molybdenum cofactor; Thio-molybdenum cofactor; 6-(1'-Hydroxy-2'-oxopropyl)-tetrahydropterin

Related pathways:
* Purine metabolism; Benzoate degradation; Phenylalanine, tyrosine and tryptophan biosynthesis; One carbon pool by folate; Methane metabolism
